A KEGG organism pathway
Organism: Populus trichocarpa (black cottonwood) (Eukaryotes > Plants > Eudicots > Willow family)
Projected from a reference pathway through KEGG orthologs, so not all of it need apply to this organism.

Reaction sequence 1
1. L-Glutamate => 4-Aminobutanoate. L-Glutamate <=> 4-Aminobutanoate + CO2 (R00261, EC 4.1.1.15). Catalysed by glutamate decarboxylase: 18106489, 7457832, 7459087, 7468337, 7485189, 7494518.
2. 4-Aminobutanoate <=> Succinate semialdehyde. 4-Aminobutanoate + Pyruvate <=> Succinate semialdehyde + L-Alanine (R10178, EC 2.6.1.96). Catalysed by 4-aminobutyrate---pyruvate transaminase: 7455851, 7495636.
3. Succinate semialdehyde => Succinate. Succinate semialdehyde + NAD+ + H2O <=> Succinate + NADH + H+ (R00713, EC 1.2.1.24). Catalysed by succinate-semialdehyde dehydrogenase, mitochondrial: 7481606.

Further reactions
- L-Glutamate <=> Ammonia + 2-Oxoglutarate. L-Glutamate + NAD+ + H2O <=> 2-Oxoglutarate + Ammonia + NADH + H+ (R00243, EC 1.4.1.3). Catalysed by glutamate dehydrogenase (NAD(P)+): 18103847, 7456680, 7469881, 7482352.
- L-Glutamine + 2-Oxoglutarate => L-Glutamate. 2 L-Glutamate + NAD+ <=> L-Glutamine + 2-Oxoglutarate + NADH + H+ (R00093, EC 1.4.1.14). Catalysed by glutamate synthase (NADH): 18103637, 7453835.
- L-Glutamate <=> Ammonia + 2-Oxoglutarate. L-Glutamate + NADP+ + H2O <=> 2-Oxoglutarate + Ammonia + NADPH + H+ (R00248, EC 1.4.1.3, 1.4.1.4). Catalysed by glutamate dehydrogenase (NAD(P)+): 18103847, 7456680, 7469881, 7482352; glutamate dehydrogenase (NADP+): 18094850.
- L-Glutamate => L-Glutamine. ATP + L-Glutamate + Ammonia <=> ADP + Orthophosphate + L-Glutamine (R00253, EC 6.3.1.2). Catalysed by glutamine synthetase: 18105568, 18106624, 18109315, 7469108, 7475932, 7485167, 7486383, 7493567.
- L-Glutamine => Ammonia + L-Glutamate. L-Glutamine + H2O <=> L-Glutamate + Ammonia (R00256, EC 6.3.5.5). Catalysed by carbamoyl-phosphate synthase large subunit: 7475373; carbamoyl-phosphate synthase small subunit: 18094578, 7461992.
- L-Glutamine => Carbamoyl phosphate. 2 ATP + L-Glutamine + HCO3- + H2O <=> 2 ADP + Orthophosphate + L-Glutamate + Carbamoyl phosphate (R00575, EC 6.3.5.5). Catalysed by carbamoyl-phosphate synthase large subunit: 7475373; carbamoyl-phosphate synthase small subunit: 18094578, 7461992.
- 2-Oxoglutaramate => 2-Oxoglutarate. 2-Oxoglutaramate + H2O <=> 2-Oxoglutarate + Ammonia (R00269, EC 3.5.1.3). Catalysed by omega-amidase: 7462234.
- L-Glutamine => D-Glucosamine 6-phosphate. L-Glutamine + D-Fructose 6-phosphate <=> L-Glutamate + D-Glucosamine 6-phosphate (R00768, EC 2.6.1.16). Catalysed by glutamine---fructose-6-phosphate transaminase (isomerizing): 7459227.
- L-Glutamine => 5-Phosphoribosylamine. 5-Phosphoribosylamine + Diphosphate + L-Glutamate <=> L-Glutamine + 5-Phospho-alpha-D-ribose 1-diphosphate + H2O (R01072, EC 2.4.2.14). Catalysed by amidophosphoribosyltransferase: 18097889, 7494291.
- (S)-1-Pyrroline-5-carboxylate <=> L-Glutamate. (S)-1-Pyrroline-5-carboxylate + NAD+ + 2 H2O <=> L-Glutamate + NADH + H+ (R00707, EC 1.2.1.88). Catalysed by 1-pyrroline-5-carboxylate dehydrogenase: 18105810.
- (S)-1-Pyrroline-5-carboxylate <=> L-Glutamate. (S)-1-Pyrroline-5-carboxylate + NADP+ + 2 H2O <=> L-Glutamate + NADPH + H+ (R00708, EC 1.2.1.88). Catalysed by 1-pyrroline-5-carboxylate dehydrogenase: 18105810.
- L-Alanine <=> Pyruvate. L-Alanine + 2-Oxoglutarate <=> Pyruvate + L-Glutamate (R00258, EC 2.6.1.2). Catalysed by alanine transaminase: 18094672, 7461955; glutamate--glyoxylate aminotransferase: 7460760, 7469050.
- L-Alanine => Pyruvate. L-Alanine + Glyoxylate <=> Pyruvate + Glycine (R00369, EC 2.6.1.44). Catalysed by alanine-glyoxylate transaminase / (R)-3-amino-2-methylpropionate-pyruvate transaminase: 7456937, 7460426, 7468078; alanine-glyoxylate transaminase / serine-glyoxylate transaminase / serine-pyruvate transaminase: 7467398, 7467988; glutamate--glyoxylate aminotransferase: 7460760, 7469050.
- 2-Oxosuccinamate => Oxaloacetate. 2-Oxosuccinamate + H2O <=> Oxaloacetate + Ammonia (R00348, EC 3.5.1.3). Catalysed by omega-amidase: 7462234.
- L-Aspartate <=> Oxaloacetate. L-Aspartate + 2-Oxoglutarate <=> Oxaloacetate + L-Glutamate (R00355, EC 2.6.1.1). Catalysed by aspartate aminotransferase, chloroplastic: 7465406, 7489135; aspartate aminotransferase, cytoplasmic: 7458772, 7471541, 7471542; aspartate aminotransferase, mitochondrial: 7466303, 7468079.
- L-Aspartate => Oxaloacetate. L-Aspartate + H2O + Oxygen <=> Oxaloacetate + Ammonia + Hydrogen peroxide (R00357, EC 1.4.3.16). Catalysed by L-aspartate oxidase: 7487858.
- L-Asparagine => L-Aspartate. L-Asparagine + H2O <=> L-Aspartate + Ammonia (R00485, EC 3.5.1.1). Catalysed by L-asparaginase / beta-aspartyl-peptidase: 18103728, 7462862, 7496928.
- L-Aspartate <=> L-Asparagine. ATP + L-Aspartate + L-Glutamine + H2O <=> AMP + Diphosphate + L-Asparagine + L-Glutamate (R00578, EC 6.3.5.4). Catalysed by asparagine synthase (glutamine-hydrolysing): 7454859, 7471507, 7496783.
- L-Aspartate => N6-(1,2-Dicarboxyethyl)-AMP. GTP + IMP + L-Aspartate <=> GDP + Orthophosphate + N6-(1,2-Dicarboxyethyl)-AMP (R01135, EC 6.3.4.4). Catalysed by adenylosuccinate synthase: 7467615.
- N6-(1,2-Dicarboxyethyl)-AMP => Fumarate. N6-(1,2-Dicarboxyethyl)-AMP <=> Fumarate + AMP (R01083, EC 4.3.2.2). Catalysed by adenylosuccinate lyase: 7458090.
- L-Aspartate => N-Carbamoyl-L-aspartate. Carbamoyl phosphate + L-Aspartate <=> Orthophosphate + N-Carbamoyl-L-aspartate (R01397, EC 2.1.3.2). Catalysed by aspartate carbamoyltransferase catalytic subunit: 7478712.
- L-Aspartate => N-(L-Arginino)succinate. ATP + L-Citrulline + L-Aspartate <=> AMP + Diphosphate + N-(L-Arginino)succinate (R01954, EC 6.3.4.5). Catalysed by argininosuccinate synthase: 7490894, 7491622.
- N-(L-Arginino)succinate => Fumarate. N-(L-Arginino)succinate <=> Fumarate + L-Arginine (R01086, EC 4.3.2.1). Catalysed by argininosuccinate lyase: 7467203.

Compounds on the reference map, across all species
Ammonia; Pyruvate; L-Glutamate; 2-Oxoglutarate; Oxaloacetate; L-Alanine; Succinate; L-Aspartate; L-Glutamine; Fumarate; L-Asparagine; Citrate; Carbamoyl phosphate; Succinate semialdehyde; 4-Aminobutanoate; D-Glucosamine 6-phosphate; D-Aspartate; N-Carbamoyl-L-aspartate; 2-Oxoglutaramate; N-Acetyl-L-aspartate; 2-Oxosuccinamate; 5-Phosphoribosylamine; N-(L-Arginino)succinate; N6-(1,2-Dicarboxyethyl)-AMP; (S)-1-Pyrroline-5-carboxylate; N-Acetylaspartylglutamate; beta-Citryl-L-glutamate; N-Acetylaspartylglutamylglutamate

This pathway is Alanine, aspartate and glutamate metabolism - Populus trichocarpa (black cottonwood).
KEGG pathway pop00250
Class: Metabolism > Amino acid metabolism

Modules complete in this genome
- GABA (gamma-Aminobutyrate) shunt (M00027)

Related pathways
- Glycolysis / Gluconeogenesis; Citrate cycle (TCA cycle); Arginine biosynthesis; Purine metabolism; Pyrimidine metabolism; Glycine, serine and threonine metabolism; Monobactam biosynthesis; Lysine biosynthesis; Arginine and proline metabolism; Histidine metabolism; beta-Alanine metabolism; Cyanoamino acid metabolism; D-Amino acid metabolism; Glutathione metabolism; Amino sugar and nucleotide sugar metabolism; Pyruvate metabolism; Glyoxylate and dicarboxylate metabolism; Butanoate metabolism; C5-Branched dibasic acid metabolism; Nicotinate and nicotinamide metabolism; Pantothenate and CoA biosynthesis; Porphyrin metabolism; Nitrogen metabolism
